MapMan bin: Nucleotide metabolism > pyrimidines
Species: Oryza alta
Database: MapMan bin assignment (PLAZA 5.0)
Identifier: 6.2
Parent bin: Nucleotide metabolism
Child terms with annotated genes: Nucleotide metabolism > pyrimidines > de novo biosynthesis (22); Nucleotide metabolism > pyrimidines > salvage pathway (11); Nucleotide metabolism > pyrimidines > phosphotransfers (10); Nucleotide metabolism > pyrimidines > catabolism (20)

Nucleotide metabolism > pyrimidines > de novo biosynthesis (22):
- GWHGAZTO003459
- GWHGAZTO003859
- GWHGAZTO004164
- GWHGAZTO005030
- GWHGAZTO006944
- GWHGAZTO006945
- GWHGAZTO015422
- GWHGAZTO020355
- GWHGAZTO032110
- GWHGAZTO036258
- GWHGAZTO036293
- GWHGAZTO046077
- GWHGAZTO047388
- GWHGAZTO050319
- GWHGAZTO056200
- GWHGAZTO056496
- GWHGAZTO057351
- GWHGAZTO059281
- GWHGAZTO067382
- GWHGAZTO071993
- GWHGAZTO085192
- GWHGAZTO094055

Nucleotide metabolism > pyrimidines > salvage pathway (11):
- GWHGAZTO049463
- GWHGAZTO035176
- GWHGAZTO098608
- GWHGAZTO096062
- GWHGAZTO069314
- GWHGAZTO052198
- GWHGAZTO011239
- GWHGAZTO084099
- GWHGAZTO017642
- GWHGAZTO033731
- GWHGAZTO063323

Nucleotide metabolism > pyrimidines > phosphotransfers (10):
GWHGAZTO007091 GWHGAZTO021077 GWHGAZTO021082 GWHGAZTO027763 GWHGAZTO036611 GWHGAZTO045113 GWHGAZTO059411 GWHGAZTO072703 GWHGAZTO077628 GWHGAZTO085512

Nucleotide metabolism > pyrimidines > catabolism (20):
GWHGAZTO025755, GWHGAZTO001431, GWHGAZTO035353, GWHGAZTO074116, GWHGAZTO000723, GWHGAZTO020671, GWHGAZTO057910, GWHGAZTO095854, GWHGAZTO091413, GWHGAZTO033088, GWHGAZTO023828, GWHGAZTO075700, GWHGAZTO084271, GWHGAZTO005570, GWHGAZTO049224, GWHGAZTO022354, GWHGAZTO072301, GWHGAZTO004690, GWHGAZTO043843, GWHGAZTO057057
